Cysteine biosynthesis in Oerskovia KBS0722

Genome GCF_005937995.2 (Actinomycetota); 5 of 8 orthologous groups present.

- CysN, Sulfate adenylyltransferase large subunit (COG2895; EC 2.7.7.4): FFI11_RS09070 (WP_138825416.1, 449 aa)
- CysH, Phosphoadenylyl sulfate (PAPS) reductase (COG0175; EC 1.8.4.8): FFI11_RS09075 (WP_246857898.1, 320 aa), FFI11_RS09080 (WP_138825412.1, 307 aa)
- CysI, Sulfite reductase beta subunit (hemoprotein) (COG0155; EC 1.8.1.2): FFI11_RS09085 (WP_138825410.1, 606 aa)
- CysE, Serine acetyltransferase (COG1045; EC 2.3.1.30): FFI11_RS10805 (WP_138824890.1, 202 aa)
- CysK, Cysteine synthase (COG0031; EC 2.5.1.47): FFI11_RS10810 (WP_138824888.1, 311 aa), FFI11_RS18570 (WP_138823232.1, 466 aa)
Not found in this genome: MET3 (COG2046), CysC (COG0529), CysJ (COG0369)
